Organism: Proteus vulgaris. Proteins placed by automatic annotation (unreviewed entries).

Sub-pathway: dUMP from dCTP (dUTP route)
Step 1 of 2: dCTP deaminase (EC 3.5.4.13). Genes: dcd (GTH24_05755, A0A6G6SHW7)
  dCTP + H2O + H(+) = dUTP + NH4(+) [RHEA:22680]
Step 2 of 2: dUTP diphosphatase (EC 3.6.1.23). Genes: dut (GTH24_00085, A0A6G6SCG5)
  dUTP + H2O = dUMP + diphosphate + H(+) [RHEA:10248]

Pathway: dUMP biosynthesis (pyrimidine metabolism) in Proteus vulgaris.
